# Arginine biosynthesis - Methanosarcina flavescens
KEGG pathway mfz00220
Organism: Methanosarcina flavescens (Prokaryotes > Archaea > Methanobacteriota > Methanosarcina)
Projected from a reference pathway through KEGG orthologs, so not all of it need apply to this organism.
Class: Metabolism > Amino acid metabolism

[Ornithine biosynthesis, glutamate => ornithine (module M00028, complete in this genome)]
1) L-Glutamate => N-Acetyl-L-glutamate. Acetyl-CoA + L-Glutamate <=> CoA + N-Acetyl-L-glutamate (R00259, EC 2.3.1.1). Catalysed by amino-acid N-acetyltransferase: AOB57_009545, AOB57_007185; glutamate N-acetyltransferase / amino-acid N-acetyltransferase: argJ (AOB57_011170).
2) N-Acetyl-L-glutamate => N-Acetyl-L-glutamate 5-phosphate. ATP + N-Acetyl-L-glutamate <=> ADP + N-Acetyl-L-glutamate 5-phosphate (R02649, EC 2.7.2.8). Catalysed by acetylglutamate kinase: argB (AOB57_007415).
3) N-Acetyl-L-glutamate 5-phosphate => N-Acetyl-L-glutamate 5-semialdehyde. N-Acetyl-L-glutamate 5-semialdehyde + Orthophosphate + NADP+ <=> N-Acetyl-L-glutamate 5-phosphate + NADPH + H+ (R03443, EC 1.2.1.38). Catalysed by N-acetyl-gamma-glutamyl-phosphate reductase: AOB57_011180.
4) N-Acetyl-L-glutamate 5-semialdehyde => N-Acetylornithine. N-Acetylornithine + 2-Oxoglutarate <=> N-Acetyl-L-glutamate 5-semialdehyde + L-Glutamate (R02283, EC 2.6.1.11). Catalysed by acetylornithine/N-succinyldiaminopimelate aminotransferase: AOB57_008820.
5) N-Acetylornithine <=> L-Ornithine. N-Acetylornithine + L-Glutamate <=> L-Ornithine + N-Acetyl-L-glutamate (R02282, EC 2.3.1.35). Catalysed by glutamate N-acetyltransferase / amino-acid N-acetyltransferase: argJ.

[Arginine biosynthesis, ornithine => arginine (module M00844, complete in this genome)]
1) Carbamoyl phosphate + L-Ornithine => L-Citrulline. Carbamoyl phosphate + L-Ornithine <=> Orthophosphate + L-Citrulline (R01398, EC 2.1.3.3). Catalysed by ornithine carbamoyltransferase: argF (AOB57_001950).
2) L-Citrulline + L-Aspartate => N-(L-Arginino)succinate. ATP + L-Citrulline + L-Aspartate <=> AMP + Diphosphate + N-(L-Arginino)succinate (R01954, EC 6.3.4.5). Catalysed by argininosuccinate synthase: AOB57_000285.
3) N-(L-Arginino)succinate => L-Arginine + Fumarate. N-(L-Arginino)succinate <=> Fumarate + L-Arginine (R01086, EC 4.3.2.1). Catalysed by argininosuccinate lyase: argH (AOB57_011630).

[Ornithine-ammonia cycle (module M00978, partly present)]
1) Ammonia => L-Glutamine. ATP + L-Glutamate + Ammonia <=> ADP + Orthophosphate + L-Glutamine (R00253, EC 6.3.1.2). Catalysed by glutamine synthetase: AOB57_014265, glnA (AOB57_006900).
2) L-Glutamine => Carbamoyl phosphate. 2 ATP + L-Glutamine + HCO3- + H2O <=> 2 ADP + Orthophosphate + L-Glutamate + Carbamoyl phosphate (R00575, EC 6.3.5.5). Catalysed by carbamoyl-phosphate synthase large subunit: AOB57_000290; carbamoyl-phosphate synthase small subunit: AOB57_000295.
3) Carbamoyl phosphate => L-Citrulline. Reaction R01398 (argF), as in step 1 of module M00844.
4) L-Citrulline => N-(L-Arginino)succinate. Reaction R01954 (AOB57_000285), as in step 2 of module M00844.
5) N-(L-Arginino)succinate => L-Arginine. Reaction R01086 (argH), as in step 3 of module M00844.
6) L-Arginine => CO2 + Ammonia. Reaction R13308. No gene is listed for this step.

[Further reactions]
- L-Glutamate <=> Ammonia. L-Glutamate + NAD+ + H2O <=> 2-Oxoglutarate + Ammonia + NADH + H+ (R00243, EC 1.4.1.3). Catalysed by glutamate dehydrogenase (NAD(P)+): AOB57_011350, AOB57_000440.
- L-Glutamate <=> Ammonia. L-Glutamate + NADP+ + H2O <=> 2-Oxoglutarate + Ammonia + NADPH + H+ (R00248, EC 1.4.1.3). Catalysed by glutamate dehydrogenase (NAD(P)+): AOB57_011350, AOB57_000440.
- L-Arginine <=> L-Citrulline. L-Arginine + H2O <=> L-Citrulline + Ammonia (R00552, EC 3.5.3.6). Catalysed by arginine deiminase: AOB57_009675.
- L-Glutamine => Ammonia. L-Glutamine + H2O <=> L-Glutamate + Ammonia (R00256, EC 3.5.1.2, 6.3.5.5). Catalysed by carbamoyl-phosphate synthase large subunit: AOB57_000290; carbamoyl-phosphate synthase small subunit: AOB57_000295; phosphoribosylformylglycinamidine synthase subunit PurQ / glutaminase: purQ (AOB57_012395).
- 2-Oxoglutarate => L-Glutamate. L-Aspartate + 2-Oxoglutarate <=> Oxaloacetate + L-Glutamate (R00355, EC 2.6.1.1). Catalysed by aspartate aminotransferase: AOB57_012315, AOB57_002400.

[Modules complete in this genome]
- Ornithine biosynthesis, glutamate => ornithine (M00028)
- Arginine biosynthesis, ornithine => arginine (M00844)
